Chorismate biosynthesis in Adlercreutzia equolifaciens subsp. celatus DSM 18785

Class: Metabolic intermediate biosynthesis. Proteins placed by automatic annotation (unreviewed entries).

Sub-pathway: chorismate from D-erythrose 4-phosphate and phosphoenolpyruvate
Step 2 of 7: 3-dehydroquinate synthase (EC 4.2.3.4). Genes: aroB (DMP10_09310, A0A3N0AQY0)
  7-phospho-2-dehydro-3-deoxy-D-arabino-heptonate = 3-dehydroquinate + phosphate [RHEA:21968]
Step 3 of 7: 3-dehydroquinate dehydratase (EC 4.2.1.10). Genes: aroQ (DMP10_09305, A0A3N0ARD6)
  3-dehydroquinate = 3-dehydroshikimate + H2O [RHEA:21096]
Step 5 of 7: shikimate kinase (EC 2.7.1.71). Genes: aroK (DMP10_09315, A0A3N0AQM4), aroK (DMP10_03985, A0A3N0AVF2)
  shikimate + ATP = 3-phosphoshikimate + ADP + H(+) [RHEA:13121]
Step 6 of 7: 3-phosphoshikimate 1-carboxyvinyltransferase (EC 2.5.1.19). Genes: aroA (DMP10_03285, A0A3N0AWL2)
  3-phosphoshikimate + phosphoenolpyruvate = 5-O-(1-carboxyvinyl)-3-phosphoshikimate + phosphate [RHEA:21256]
Step 7 of 7: chorismate synthase (EC 4.2.3.5). Genes: aroC (DMP10_09320, A0A3N0AQG7)
  5-O-(1-carboxyvinyl)-3-phosphoshikimate = chorismate + phosphate [RHEA:21020]
